One subsystem of AGORA2 Dorea longicatena ERR2221186, a genome-scale metabolic model of Dorea longicatena ERR2221186, version 2.01: 9 reactions and 10 genes.

1. 3,4-Dihydroxy-2-butanone-4-phosphate synthase, EC 4.1.99.12
   D-ribulose 5-phosphate(2-) -> 3,4-dihydroxy-2-butanone 4-phosphate + Formate + H+  (cytosol)
   Genes: ERR2221186.contigs.RAST.CDS.226 and ERR2221186.contigs.RAST.CDS.226

2. riboflavin synthase, EC 2.5.1.9
   4-(1-D-Ribitylamino)-5-aminouracil + 3,4-dihydroxy-2-butanone 4-phosphate -> 6,7-Dimethyl-8-(1-D-ribityl)lumazine + 2 H2O + phosphate  (cytosol)
   Genes: ERR2221186.contigs.RAST.CDS.227

3. riboflavin synthase, EC 2.5.1.9
   2 6,7-Dimethyl-8-(1-D-ribityl)lumazine -> 4-(1-D-Ribitylamino)-5-aminouracil + Riboflavin  (cytosol)
   Genes: ERR2221186.contigs.RAST.CDS.225

4. Riboflavin Kinase, EC 2.7.1.26
   ATP + Riboflavin -> ADP + FMN + H+  (cytosol)
   Genes: ERR2221186.contigs.RAST.CDS.1768 and ERR2221186.contigs.RAST.CDS.1768

5. FMN Adenylyltransferase, EC 2.7.7.2
   ATP + FMN + H+ -> FAD + Diphosphate  (cytosol)
   Genes: ERR2221186.contigs.RAST.CDS.1768 and ERR2221186.contigs.RAST.CDS.1768

6. GTP cyclohydrolase II, EC 3.5.4.25
   GTP + 3 H2O -> 2,5-Diamino-6-hydroxy-4-(5-phosphoribosylamino)-pyrimidine + Formate + 2 H+ + Diphosphate  (cytosol)
   Genes: ERR2221186.contigs.RAST.CDS.226

7. diaminohydroxyphosphoribosylaminopyrimidine deaminase, EC 3.5.4.26
   2,5-Diamino-6-hydroxy-4-(5-phosphoribosylamino)-pyrimidine + H2O + H+ -> 5-Amino-6-(5-phosphoribosylamino)uracil + Ammonium  (cytosol)
   Genes: ERR2221186.contigs.RAST.CDS.224 and ERR2221186.contigs.RAST.CDS.224

8. 5-amino-6-(5-phosphoribosylamino)uracil reductase, EC 1.1.1.193
   5-Amino-6-(5-phosphoribosylamino)uracil + H+ + NADPH -> 5-Amino-6-(5-phosphoribitylamino)uracil + NADP+  (cytosol)
   Genes: ERR2221186.contigs.RAST.CDS.224

9. GTP diphosphokinase, EC 2.7.6.5
   ATP + GTP -> AMP + Guanosine 3-diphosphate 5-triphosphate + H+  (cytosol)
   Genes: ERR2221186.contigs.RAST.CDS.1108 or (ERR2221186.contigs.RAST.CDS.2593 or ERR2221186.contigs.RAST.CDS.213 or ERR2221186.contigs.RAST.CDS.856 or ERR2221186.contigs.RAST.CDS.1567)

Subsystem: Vitamin B2 metabolism